D-ribose 5-phosphate biosynthesis in Methanofollis tationis

Class: Carbohydrate biosynthesis. Proteins placed by automatic annotation (unreviewed entries).

Member: 5,6,7,8-tetrahydromethanopterin hydro-lyase (EC 4.2.1.147); 3-hexulose-6-phosphate synthase (EC 4.1.2.43). Genes: fae-hps (HWN36_10400, A0A7K4HR41)
  5,6,7,8-tetrahydromethanopterin + formaldehyde = 5,10-methylenetetrahydromethanopterin + H2O [RHEA:24678]
  D-ribulose 5-phosphate + formaldehyde = D-arabino-hex-3-ulose 6-phosphate [RHEA:25201]
